Organism: Beta vulgaris subsp. vulgaris
Source: MapMan bin assignment (MapMan store resource 534)

Genes assigned to this bin (2):
- bv6_133450_shpp
- bv9_207790_zxsx

MapMan bin: Protein homeostasis > ubiquitin-proteasome system > ubiquitin-fold protein conjugation > HUB conjugation > ubiquitin-fold protein (HUB)
Identifier: 19.2.2.4.1
Parent bin: Protein homeostasis > ubiquitin-proteasome system > ubiquitin-fold protein conjugation > HUB conjugation
